Pathway: Cornified envelope formation - Streptomyces fradiae
KEGG pathway sfb04382
Organism: Streptomyces fradiae (Prokaryotes > Bacteria > Actinomycetota > Streptomyces)
Genes are placed on KEGG's reference pathway by orthology. The organism may not use every step.
Only part of this genome's gene assignments is listed here.
Class: Organismal Systems > Development and regeneration

## Genes
  CP974_00460: hypothetical protein [K01481; EC 3.5.3.15]
  hutH (CP974_19620): histidine ammonia-lyase [K01745; EC 4.3.1.3]
